Fatty acid biosynthesis in Smittium culicis

Class: Lipid metabolism. Proteins placed by automatic annotation (unreviewed entries).

Member: very-long-chain (3R)-3-hydroxyacyl-CoA dehydratase (EC 4.2.1.134). Genes: AYI70_g7018 (A0A1R1XME3), AYI69_g100 (A0A1R1YU14)
  a very-long-chain (3R)-3-hydroxyacyl-CoA = a very-long-chain (2E)-enoyl-CoA + H2O [RHEA:45812]
